Glycolate biosynthesis in Paracoccus halophilus

Class: Organic acid metabolism. Proteins placed by automatic annotation (unreviewed entries).

Sub-pathway: glycolate from 2-phosphoglycolate
Step 1 of 1: phosphoglycolate phosphatase (EC 3.1.3.18). Genes: IT41_07270 (A0A099F3B5)
  2-phosphoglycolate + H2O = glycolate + phosphate [RHEA:14369]
